PpGpp biosynthesis in Paraplanobispora takensis

Class: Purine metabolism. Proteins placed by automatic annotation (unreviewed entries).

Sub-pathway: ppGpp from GTP
Step 1 of 2: GTP diphosphokinase (EC 2.7.6.5). Genes: relA (Pta02_65510, A0A8J3T2H4)
  GTP + ATP = guanosine 3'-diphosphate 5'-triphosphate + AMP [RHEA:22088]
